Riboflavin metabolism - Stutzerimonas frequens
KEGG pathway psed00740
Organism: Stutzerimonas frequens (Prokaryotes > Bacteria > other Gammaproteobacteria > Stutzerimonas)
The steps and any description are KEGG's general ones. This genome's genes are matched to them by orthology.
Only part of this genome's gene assignments is listed here.
Class: Metabolism > Metabolism of cofactors and vitamins

[Riboflavin biosynthesis, plants and bacteria, GTP => riboflavin/FMN/FAD (module M00125, complete in this genome)]
Step 1: GTP => 2,5-Diamino-6-(5-phospho-D-ribosylamino)pyrimidin-4(3H)-one. GTP + 4 H2O <=> Formate + 2,5-Diamino-6-(5-phospho-D-ribosylamino)pyrimidin-4(3H)-one + 2 Orthophosphate (R00425, EC 3.5.4.25). Catalysed by GTP cyclohydrolase II: ribA (DM292_15065); 3,4-dihydroxy 2-butanone 4-phosphate synthase / GTP cyclohydrolase II: ribB (DM292_15095).
Step 2: 2,5-Diamino-6-(5-phospho-D-ribosylamino)pyrimidin-4(3H)-one => 5-Amino-6-(5'-phosphoribosylamino)uracil. 2,5-Diamino-6-(5-phospho-D-ribosylamino)pyrimidin-4(3H)-one + H2O <=> 5-Amino-6-(5'-phosphoribosylamino)uracil + Ammonia (R03459, EC 3.5.4.26). Catalysed by diaminohydroxyphosphoribosylaminopyrimidine deaminase / 5-amino-6-(5-phosphoribosylamino)uracil reductase: ribD (DM292_15105).
Step 3: 5-Amino-6-(5'-phosphoribosylamino)uracil => 5-Amino-6-(5'-phospho-D-ribitylamino)uracil. 5-Amino-6-(5'-phospho-D-ribitylamino)uracil + NADP+ <=> 5-Amino-6-(5'-phosphoribosylamino)uracil + NADPH + H+ (R03458, EC 1.1.1.193). Catalysed by diaminohydroxyphosphoribosylaminopyrimidine deaminase / 5-amino-6-(5-phosphoribosylamino)uracil reductase: ribD.
Step 4: 5-Amino-6-(5'-phospho-D-ribitylamino)uracil => 5-Amino-6-(1-D-ribitylamino)uracil. 5-Amino-6-(5'-phospho-D-ribitylamino)uracil + H2O <=> 5-Amino-6-(1-D-ribitylamino)uracil + Orthophosphate (R07280, EC 3.1.3.104). Catalysed by FMN hydrolase / 5-amino-6-(5-phospho-D-ribitylamino)uracil phosphatase: DM292_16170.
Step 5: New starting compound: D-Ribulose 5-phosphate => L-3,4-Dihydroxybutan-2-one 4-phosphate. D-Ribulose 5-phosphate <=> L-3,4-Dihydroxybutan-2-one 4-phosphate + Formate (R07281, EC 4.1.99.12). Catalysed by 3,4-dihydroxy 2-butanone 4-phosphate synthase / GTP cyclohydrolase II: ribB.
Step 6: 5-Amino-6-(1-D-ribitylamino)uracil + L-3,4-Dihydroxybutan-2-one 4-phosphate => 6,7-Dimethyl-8-(D-ribityl)lumazine. 5-Amino-6-(1-D-ribitylamino)uracil + L-3,4-Dihydroxybutan-2-one 4-phosphate <=> 6,7-Dimethyl-8-(D-ribityl)lumazine + 2 H2O + Orthophosphate (R04457, EC 2.5.1.78). Catalysed by 6,7-dimethyl-8-ribityllumazine synthase: DM292_15090.
Step 7: 6,7-Dimethyl-8-(D-ribityl)lumazine => Riboflavin. 2 6,7-Dimethyl-8-(D-ribityl)lumazine <=> Riboflavin + 5-Amino-6-(1-D-ribitylamino)uracil (R00066, EC 2.5.1.9). Catalysed by riboflavin synthase: DM292_15100.
Step 8: Riboflavin => FMN. ATP + Riboflavin <=> ADP + FMN (R00549, EC 2.7.1.26). Catalysed by riboflavin kinase / FMN adenylyltransferase: DM292_14475.
Step 9: FMN => FAD. ATP + FMN <=> Diphosphate + FAD (R00161, EC 2.7.7.2). Catalysed by riboflavin kinase / FMN adenylyltransferase: DM292_14475.

[Further reactions]
* FMN => Riboflavin. FMN + H2O <=> Riboflavin + Orthophosphate (R00548, EC 3.1.3.102). Catalysed by FMN hydrolase / 5-amino-6-(5-phospho-D-ribitylamino)uracil phosphatase: DM292_16170.
* Reduced FMN => Dimethylbenzimidazole. Reduced FMN + Oxygen <=> Dimethylbenzimidazole + D-Erythrose 4-phosphate + H2O (R09083, EC 1.13.11.79). Catalysed by 5,6-dimethylbenzimidazole synthase: bluB (DM292_12720).
* Dimethylallyl phosphate + Reduced FMN => Prenylated FMNH2. Dimethylallyl phosphate + Reduced FMN <=> Prenylated FMNH2 + Orthophosphate (R11225, EC 2.5.1.129). Catalysed by flavin prenyltransferase: DM292_00880.
* Dimethylallyl diphosphate => Dimethylallyl phosphate. Dimethylallyl diphosphate + H2O <=> Dimethylallyl phosphate + Orthophosphate (R12896, EC 3.6.1.-). Catalysed by ADP-ribose diphosphatase: DM292_00215.

[Modules complete in this genome]
* Riboflavin biosynthesis, plants and bacteria, GTP => riboflavin/FMN/FAD (M00125)
